EMBL GEMs Stanieria cyanosphaera PCC 7437: Exchange and demand reactions
Organism: Stanieria cyanosphaera PCC 7437
120 reactions.

Boundary reactions, extracellular space, both ways: D-Glucose; H2O; 1,4-alpha-D-glucan; Meso-2,6-Diaminoheptanedioate; H+; Bicarbonate; L-Leucine; 3-Oxoadipate; 4-Aminobenzoate; 4-Hydroxybenzoate; L-Alanine; 4-Hydroxy-L-threonine; Chloride; L-Arabinose; 4-Aminobutanoate; Acetoacetate; Acetaldehyde; Acetate; Choline; Phosphate; Ammonium; Adenine; D-Alanyl-D-alanine; L-Glutamine; Glycine; L-Arginine; Allantoin; Aerobactin minus Fe3; Aerobactin; Fe3+; L-Lysine; Ornithine; L-Aspartate; L-Phenylalanine; Arsenite; Arsenate; Potassium; L-Proline; Methanol; Butyrate (n-C4:0); Calcium; 1,5-Diaminopentane; Citrate; Magnesium; Mn2+; Co2+; Zinc; Succinate; Formate; Oxalate; CO2; Cu2+; Cu+; Cyanate; O2; L-Glutamate; Deoxycytidine; D-Lactate; Dimethyl sulfide; Dimethyl sulfoxide; D-Galacturonate; Ethanolamine; Ethanol; H2; Fe2+; Enterochelin; Fe-enterobactin; D-Glucose 1-phosphate; Glycerophosphoserine; Alpha-D-Galactose 1-phosphate; D-Galactose; Galactitol; D-Gluconate; D-Glucuronate; Glycerol 3-phosphate; Glycine betaine; Glycerol; Guanine; Hydrogen sulfide; L-Histidine; 4-Hydroxyphenylacetate; Hypoxanthine; Indole 3 acetaldehyde; L-Isoleucine; KDO(2)-lipid IV(A); L-Lactate; Maltoheptaose; Melibiose; L-Methionine; Undecaprenyl-diphospho-N-acetylmuramoyl-(N-acetylglucosamine)-L-ala-D-glu-meso-2,6-diaminopimeloyl-D-ala-D-ala; Nitrite; Nitrate; Nitric oxide; Undecaprenyl diphosphate galactose-rhamnose-mannose-abequose-acetyl; Phenylacetic acid; Propionate (n-C3:0); O-Phospho-L-serine; Putrescine; Pyridoxamine; Pyridoxine; Pyruvate; Sulfate; L-Valine; Spermidine; Urea; Salmochelin-S4-Fe-III; Salmochelin-S4; Sulfur; Thymidine; Toluene; Thiosulfate; Xylan (12 backbone units, 3 glcur side chain); Xylan (4 backbone units, 1 glcur side chain); Xylan (8 backbone units, 2 glcur side chain).

Boundary reactions, cytosol, leaves the system: 2-Octaprenyl-6-hydroxyphenol; 4-Hydroxy-benzyl alcohol; 5'-deoxyribose; Heme O; Lipoate (protein bound); Siroheme.